Organism: Psychroflexus aurantiacus. Proteins placed by automatic annotation (unreviewed entries).

Other members. Genes: idi (G3567_05445, A0A6B3QZD2)

Pathway: dimethylallyl diphosphate biosynthesis (isoprenoid biosynthesis) in Psychroflexus aurantiacus.
